Purine nucleoside salvage in Owenia fusiformis

Class: Purine metabolism. Proteins placed by automatic annotation (unreviewed entries).

Member: purine-nucleoside phosphorylase (EC 2.4.2.1). Genes: OFUS_LOCUS5637 (A0A8J1YAU6)
  guanosine + phosphate = alpha-D-ribose 1-phosphate + guanine [RHEA:13233]
  inosine + phosphate = alpha-D-ribose 1-phosphate + hypoxanthine [RHEA:27646]
  2'-deoxyguanosine + phosphate = 2-deoxy-alpha-D-ribose 1-phosphate + guanine [RHEA:27738]
  2'-deoxyinosine + phosphate = 2-deoxy-alpha-D-ribose 1-phosphate + hypoxanthine [RHEA:27750]
